Efferocytosis - Poseidonibacter lekithochrous
KEGG pathway alk04148
Organism: Poseidonibacter lekithochrous (Prokaryotes > Bacteria > Campylobacterota > Poseidonibacter)
Genes are placed on KEGG's reference pathway by orthology. The organism may not use every step.
Class: Cellular Processes > Transport and catabolism

Genes
petA (ALEK_0459): ubiquinol cytochrome c oxidoreductase PetABC, [2Fe-2S] subunit [K00411; EC 7.1.1.8]
arcA (ALEK_1698): arginase [K01476; EC 3.5.3.1]
